# Pseudomonas syringae pv. actinidiae PSA.AH.01

Carbohydrate-active enzymes of this genome, by CAZy family (locus or protein name [GenBank protein]).
Taxonomy ID: 103796
Lineage: cellular organisms; Bacteria; Pseudomonadati; Pseudomonadota; Gammaproteobacteria; Pseudomonadales; Pseudomonadaceae; Pseudomonas; Pseudomonas syringae group; Pseudomonas syringae group genomosp. 1; Pseudomonas syringae; Pseudomonas syringae group pathovars incertae sedis
Glycoside Hydrolases (GH) in 51 proteins; GlycosylTransferases (GT) in 47 proteins; Polysaccharide Lyases (PL) in 6 proteins; Carbohydrate Esterases (CE) in 2 proteins; Auxiliary Activitys (AA) in 1 proteins; Carbohydrate-Binding Modules (CBM) in 9 proteins

GH3
  PHA47_16610 [WCE92415.1]
  PHA47_09710 [WCE91453.1]
  PHA47_06705 (BglX) [WCE90929.1]
  PHA47_10380 [WCE91575.1]
  PHA47_17240 (NagZ) [WCE87663.1]
GH5
  PHA47_26355 (fragment) [WCE89236.1]
  PHA47_26360 (fragment) [WCE89237.1]
GH8
  PHA47_05060 (BcsZ) [WCE90650.1]
GH13
  PHA47_14415 [WCE92251.1]
  PHA47_14420 (TreS) [WCE92252.1]
  PHA47_11105 [WCE91696.1]
  PHA47_15390 (TreS) [WCE87339.1]
GH15
  PHA47_11940 [WCE91836.1]
  PHA47_11150 [WCE91705.1]
GH17
  PHA47_21465 [WCE88399.1]
GH18+CBM12
  PHA47_26585 [WCE89278.1]
GH19
  PHA47_27245 [WCE89393.1]
  PHA47_26265 [WCE89220.1]
GH23
  PHA47_13265 [WCE92379.1]
  PHA47_22235 [WCE88539.1]
  PHA47_21815 (MltF) [WCE88462.1]
  PHA47_15880 [WCE87426.1]
GH23+CBM50+CBM50+CBM50
  PHA47_16710 [WCE87568.1]
GH24
  PHA47_27560 [WCE89453.1]
GH25
  PHA47_29660 [WCE92650.1]
GH28
  PHA47_20120 [WCE88172.1]
GH32
  PHA47_04290 [WCE90517.1]
GH33
  PHA47_18755 [WCE87940.1]
GH39
  PHA47_09010 [WCE91324.1]
  PHA47_29055 [WCE89710.1]
GH68
  PHA47_29295 [WCE89748.1]
  PHA47_29490 [WCE92624.1]
GH73
  PHA47_18505 (FlgJ) [WCE87895.1]
GH77
  PHA47_11110 (MalQ) [WCE91697.1]
GH102
  PHA47_05040 [WCE90647.1]
GH103
  PHA47_24050 (MltB) [WCE88847.1]
  PHA47_24020 [WCE88841.1]
GH128
  PHA47_10395 [WCE91578.1]
GH186
  PHA47_02310 [WCE90184.1]
  PHA47_17640 [WCE87737.1]
  PHA47_29045 [WCE89708.1]
GHnc
  PHA47_04205 [WCE90509.1]
  PHA47_09835 [WCE91476.1]
  PHA47_09840 [WCE91477.1]
  PHA47_20200 [WCE88182.1]
  PHA47_20820 [WCE88280.1]
  PHA47_08740 (MltG) [WCE91279.1]
  PHA47_24045 [WCE88846.1]
GT2
  PHA47_22945 (Alg8) [WCE92483.1]
  PHA47_02640 [WCE90246.1]
  PHA47_02315 (MdoH) [WCE90185.1]
  PHA47_05495 [WCE90722.1]
  PHA47_09295 [WCE91379.1]
  PHA47_11515 [WCE91768.1]
  PHA47_09315 [WCE91383.1]
  PHA47_23730 [WCE88797.1]
  PHA47_18485 [WCE87891.1]
  PHA47_23735 [WCE88798.1]
  PHA47_14975 (ArnC) [WCE87269.1]
  PHA47_22480 [WCE88579.1]
GT2+GT2
  PHA47_18490 [WCE87892.1]
  PHA47_18655 [WCE87921.1]
GT4
  PHA47_09290 [WCE91378.1]
  PHA47_05450 [WCE90713.1]
  PHA47_09015 [WCE91325.1]
  PHA47_03175 [WCE90341.1]
  PHA47_09285 [WCE91377.1]
  PHA47_03210 [WCE90347.1]
  PHA47_09005 [WCE91323.1]
  PHA47_09000 [WCE91322.1]
  PHA47_09280 [WCE91376.1]
  PHA47_23285 [WCE88722.1]
  PHA47_23695 [WCE88792.1]
GT4+GT4
  PHA47_05480 [WCE90719.1]
GT5
  PHA47_11120 (GlgA) [WCE91699.1]
GT9
  PHA47_03165 (WaaF) [WCE90339.1]
  PHA47_03170 (WaaC) [WCE90340.1]
GT19
  PHA47_21345 (LpxB) [WCE88375.1]
GT28
  PHA47_06155 (MurG) [WCE90834.1]
GT30
  PHA47_03275 (WaaA) [WCE90360.1]
GT35
  PHA47_02295 [WCE90181.1]
GT51
  PHA47_04795 (MrcB) [WCE90607.1]
  PHA47_02460 [WCE90213.1]
  PHA47_01190 (MtgA) [WCE89983.1]
  PHA47_24165 (PbpC) [WCE88866.1]
GT73
  PHA47_14455 [WCE92258.1]
GT83
  PHA47_14990 (ArnT) [WCE87272.1]
GT104
  PHA47_19365 (EarP) [WCE92444.1]
GT119
  PHA47_06150 (FtsW) [WCE92316.1]
  PHA47_24055 (RodA) [WCE92498.1]
GT138
  PHA47_25190 (XopaH) [WCE89037.1]
GTnc
  PHA47_03225 [WCE90350.1]
  PHA47_14165 [WCE92205.1]
  PHA47_11075 [WCE91691.1]
  PHA47_23175 [WCE88702.1]
PL1
  PHA47_06745 [WCE92324.1]
  PHA47_07740 [WCE91110.1]
PL3
  PHA47_22260 [WCE88541.1]
PL5
  PHA47_22975 [WCE88669.1]
PL7
  PHA47_03105 [WCE90328.1]
  PHA47_10565 [WCE91608.1]
CE4
  PHA47_16465 (PuuE) [WCE87525.1]
CE11
  PHA47_06185 (LpxC) [WCE90840.1]
AA10
  PHA47_13865 [WCE92156.1]
CBM48+GH13
  PHA47_14425 (GlgB) [WCE92253.1]
  PHA47_11095 (GlgX) [WCE91694.1]
  PHA47_11115 (TreZ) [WCE91698.1]
CBM50
  PHA47_00165 [WCE89803.1]
  PHA47_03420 [WCE90387.1]
  PHA47_21260 [WCE88359.1]
CBMnc+CBMnc
  PHA47_15090 [WCE87287.1]